Valine, leucine and isoleucine degradation in Brevundimonas viscosa CGMCC 1 10683
Subsystem of EMBL GEMs Brevundimonas viscosa CGMCC 1 10683, a genome-scale metabolic model of Brevundimonas viscosa CGMCC 1 10683. It holds 3 reactions and 4 genes.
The model file names no subsystems; reactions are grouped by the subsystem or pathway that their identifiers have in BiGG, VMH, KEGG or MetaCyc, so a group may be only a fragment of its pathway.

1. 2-oxoisovalerate dehydrogenase (acylating; 4-methyl-2-oxopentaoate) (OIVD1r), EC 1.2.1.25
   4-Methyl-2-oxopentanoate + CoA + NAD+ => CO2 + NADH + Isovaleryl-CoA  (cytosol)
   Genes: WP_092306215.1 and WP_092306218.1 and WP_092306220.1 and WP_092307533.1

2. 2-oxoisovalerate dehydrogenase (acylating; 3-methyl-2-oxobutanoate) (OIVD2), EC 1.2.1.25
   3-Methyl-2-oxobutanoate + CoA + NAD+ => CO2 + NADH + Isobutyryl-CoA  (cytosol)
   Genes: WP_092306215.1 and WP_092306218.1 and WP_092306220.1 and WP_092307533.1

3. 2-oxoisovalerate dehydrogenase (acylating; 3-methyl-2-oxopentanoate) (OIVD3), EC 1.2.1.25
   (S)-3-Methyl-2-oxopentanoate + CoA + NAD+ => CO2 + NADH + 2-Methylbutanoyl-CoA  (cytosol)
   Genes: WP_092306215.1 and WP_092306218.1 and WP_092306220.1 and WP_092307533.1